Protein glycosylation in Lasallia pustulata

Class: Protein modification. Proteins placed by automatic annotation (unreviewed entries).

Member: UDP-N-acetylglucosamine--dolichyl-phosphate N-acetylglucosaminephosphotransferase (EC 2.7.8.15). Genes: A0A1W5DCT2
  a di-trans,poly-cis-dolichyl phosphate + UDP-N-acetyl-alpha-D-glucosamine = an N-acetyl-alpha-D-glucosaminyl-diphospho-di-trans,poly-cis-dolichol + UMP [RHEA:13289]
Member: dolichyldiphosphatase (EC 3.6.1.43). Genes: A0A1W5D159
  a di-trans,poly-cis-dolichyl diphosphate + H2O = a di-trans,poly-cis-dolichyl phosphate + phosphate + H(+) [RHEA:14385]
Member: dolichyl-phosphate-mannose--protein mannosyltransferase (EC 2.4.1.109). Genes: A0A1W5CU84
  a di-trans,poly-cis-dolichyl beta-D-mannosyl phosphate + L-seryl-[protein] = 3-O-(alpha-D-mannosyl)-L-seryl-[protein] + a di-trans,poly-cis-dolichyl phosphate + H(+) [RHEA:17377]
  a di-trans,poly-cis-dolichyl beta-D-mannosyl phosphate + L-threonyl-[protein] = 3-O-(alpha-D-mannosyl)-L-threonyl-[protein] + a di-trans,poly-cis-dolichyl phosphate + H(+) [RHEA:53396]
Member: dolichyl-diphosphooligosaccharide--protein glycotransferase (EC 2.4.99.18). Genes: A0A1W5DCN4
  a di-trans,poly-cis-dolichyl diphosphooligosaccharide + L-asparaginyl-[protein] = N(4)-(oligosaccharide-(1->4)-N-acetyl-beta-D-glucosaminyl-(1->4)-N-acetyl-beta-D-glucosaminyl)-L-asparaginyl-[protein] + a di-trans,poly-cis-dolichyl diphosphate + H(+) [RHEA:22980]
Member: GDP-Man:Man3GlcNAc2-PP-dolichol alpha-1,2-mannosyltransferase (EC 2.4.1.131). Genes: A0A1W5DCZ6
  an alpha-D-Man-(1->3)-[alpha-D-Man-(1->6)]-beta-D-Man-(1->4)-beta-D-GlcNAc-(1->4)-alpha-D-GlcNAc-diphospho-di-trans,poly-cis-dolichol + 2 GDP-alpha-D-mannose = an alpha-D-Man-(1->2)-alpha-D-Man-(1->2)-alpha-D-Man-(1->3)-[alpha-D-Man-(1->6)]-beta-D-Man-(1->4)-beta-D-GlcNAc-(1->4)-alpha-D-GlcNAc-diphospho-di-trans,poly-cis-dolichol + 2 GDP + 2 H(+) [RHEA:29523]
Member: dolichyl-P-Man:Man5GlcNAc2-PP-dolichol alpha-1,3-mannosyltransferase (EC 2.4.1.258). Genes: A0A1W5DBQ8
  an alpha-D-Man-(1->2)-alpha-D-Man-(1->2)-alpha-D-Man-(1->3)-[alpha-D-Man-(1->6)]-beta-D-Man-(1->4)-beta-D-GlcNAc-(1->4)-alpha-D-GlcNAc-diphospho-di-trans,poly-cis-dolichol + a di-trans,poly-cis-dolichyl beta-D-mannosyl phosphate = an alpha-D-Man-(1->2)-alpha-D-Man-(1->2)-alpha-D-Man-(1->3)-[alpha-D-Man-(1->3)-alpha-D-Man-(1->6)]-beta-D-Man-(1->4)-beta-D-GlcNAc-(1->4)-alpha-D-GlcNAc-diphospho-di-trans,poly-cis-dolichol + a di-trans,poly-cis-dolichyl phosphate + H(+) [RHEA:29527]
Member: dolichyl-P-Man:Man7GlcNAc2-PP-dolichol alpha-1,6-mannosyltransferase (EC 2.4.1.260). Genes: A0A1W5DAB5
  an alpha-D-Man-(1->2)-alpha-D-Man-(1->2)-alpha-D-Man-(1->3)-[alpha-D-Man-(1->2)-alpha-D-Man-(1->3)-alpha-D-Man-(1->6)]-beta-D-Man-(1->4)-beta-D-GlcNAc-(1->4)-alpha-D-GlcNAc-diphospho-di-trans,poly-cis-dolichol + a di-trans,poly-cis-dolichyl beta-D-mannosyl phosphate = an alpha-D-Man-(1->2)-alpha-D-Man-(1->2)-alpha-D-Man-(1->3)-[alpha-D-Man-(1->2)-alpha-D-Man-(1->3)-[alpha-D-Man-(1->6)]-alpha-D-Man-(1->6)]-beta-D-Man-(1->4)-beta-D-GlcNAc-(1->4)-alpha-D-GlcNAc-diphospho-di-trans,poly-cis-dolichol + a di-trans,poly-cis-dolichyl phosphate + H(+) [RHEA:29535]
Member: dolichyl-P-Glc:Glc2Man9GlcNAc2-PP-dolichol alpha-1,2-glucosyltransferase (EC 2.4.1.256). Genes: A0A1W5DBA4
  an alpha-D-Glc-(1->3)-alpha-D-Glc-(1->3)-alpha-D-Man-(1->2)-alpha-D-Man-(1->2)-alpha-D-Man-(1->3)-[alpha-D-Man-(1->2)-alpha-D-Man-(1->3)-[alpha-D-Man-(1->2)-alpha-D-Man-(1->6)]-alpha-D-Man-(1->6)]-beta-D-Man-(1->4)-beta-D-GlcNAc-(1->4)-alpha-D-GlcNAc-diphospho-di-trans,poly-cis-dolichol + a di-trans,poly-cis-dolichyl beta-D-glucosyl phosphate = a alpha-D-Glc-(1->2)-alpha-D-Glc-(1->3)-alpha-D-Glc-(1->3)-alpha-D-Man-(1->2)-alpha-D-Man-(1->2)-alpha-D-Man-(1->3)-[alpha-D-Man-(1->2)-alpha-D-Man-(1->3)-[alpha-D-Man-(1->2)-alpha-D-Man-(1->6)]-alpha-D-Man-(1->6)]-beta-D-Man-(1->4)-beta-D-GlcNAc-(1->4)-alpha-D-GlcNAc-diphospho-di-trans,poly-cis-dolichol + a di-trans,poly-cis-dolichyl phosphate + H(+) [RHEA:29543]
Member: dolichyl-P-Glc:Glc1Man9GlcNAc2-PP-dolichol alpha-1,3-glucosyltransferase (EC 2.4.1.265). Genes: A0A1W5D0V4
  an alpha-D-Glc-(1->3)-alpha-D-Man-(1->2)-alpha-D-Man-(1->2)-alpha-D-Man-(1->3)-[alpha-D-Man-(1->2)-alpha-D-Man-(1->3)-[alpha-D-Man-(1->2)-alpha-D-Man-(1->6)]-alpha-D-Man-(1->6)]-beta-D-Man-(1->4)-beta-D-GlcNAc-(1->4)-alpha-D-GlcNAc-diphospho-di-trans,poly-cis-dolichol + a di-trans,poly-cis-dolichyl beta-D-glucosyl phosphate = an alpha-D-Glc-(1->3)-alpha-D-Glc-(1->3)-alpha-D-Man-(1->2)-alpha-D-Man-(1->2)-alpha-D-Man-(1->3)-[alpha-D-Man-(1->2)-alpha-D-Man-(1->3)-[alpha-D-Man-(1->2)-alpha-D-Man-(1->6)]-alpha-D-Man-(1->6)]-beta-D-Man-(1->4)-beta-D-GlcNAc-(1->4)-alpha-D-GlcNAc-diphospho-di-trans,poly-cis-dolichol + a di-trans,poly-cis-dolichyl phosphate + H(+) [RHEA:31307]
Member: ditrans,polycis-polyprenyl diphosphate synthase [(2E,6E)-farnesyl diphosphate specific] (EC 2.5.1.87). Genes: A0A1W5D3J0
  n isopentenyl diphosphate + (2E,6E)-farnesyl diphosphate = a di-trans,poly-cis-polyprenyl diphosphate + n diphosphate [RHEA:53008]
Member: dolichyl-phosphate-mannose--protein mannosyltransferase (EC 2.4.1.109). Genes: A0A1W5CV41, A0A1W5DC52
  a di-trans,poly-cis-dolichyl beta-D-mannosyl phosphate + L-threonyl-[protein] = 3-O-(alpha-D-mannosyl)-L-threonyl-[protein] + a di-trans,poly-cis-dolichyl phosphate + H(+) [RHEA:53396]
  a di-trans,poly-cis-dolichyl beta-D-mannosyl phosphate + L-seryl-[protein] = 3-O-(alpha-D-mannosyl)-L-seryl-[protein] + a di-trans,poly-cis-dolichyl phosphate + H(+) [RHEA:17377]
Member: mannosyl-oligosaccharide 1,2-alpha-mannosidase (EC 3.2.1.113). Genes: A0A1W5D1A5
  N(4)-(alpha-D-Man-(1->2)-alpha-D-Man-(1->2)-alpha-D-Man-(1->3)-[alpha-D-Man-(1->3)-[alpha-D-Man-(1->2)-alpha-D-Man-(1->6)]-alpha-D-Man-(1->6)]-beta-D-Man-(1->4)-beta-D-GlcNAc-(1->4)-beta-D-GlcNAc)-L-asparaginyl-[protein] (N-glucan mannose isomer 8A1,2,3B1,3) + 3 H2O = N(4)-(alpha-D-Man-(1->3)-[alpha-D-Man-(1->3)-[alpha-D-Man-(1->6)]-alpha-D-Man-(1->6)]-beta-D-Man-(1->4)-beta-D-GlcNAc-(1->4)-beta-D-GlcNAc)-L-asparaginyl-[protein] (N-glucan mannose isomer 5A1,2) + 3 beta-D-mannose [RHEA:56028]
  N(4)-(alpha-D-Man-(1->2)-alpha-D-Man-(1->2)-alpha-D-Man-(1->3)-[alpha-D-Man-(1->2)-alpha-D-Man-(1->3)-[alpha-D-Man-(1->2)-alpha-D-Man-(1->6)]-alpha-D-Man-(1->6)]-beta-D-Man-(1->4)-beta-D-GlcNAc-(1->4)-beta-D-GlcNAc)-L-asparaginyl-[protein] (N-glucan mannose isomer 9A1,2,3B1,2,3) + 4 H2O = N(4)-(alpha-D-Man-(1->3)-[alpha-D-Man-(1->3)-[alpha-D-Man-(1->6)]-alpha-D-Man-(1->6)]-beta-D-Man-(1->4)-beta-D-GlcNAc-(1->4)-beta-D-GlcNAc)-L-asparaginyl-[protein] (N-glucan mannose isomer 5A1,2) + 4 beta-D-mannose [RHEA:56008]
Other members. Genes: A0A1W5CSF1, A0A1W5CVJ9, A0A1W5CYU0, A0A1W5D215, A0A1W5D236, A0A1W5D2K7, A0A1W5D305, A0A1W5D3C8, A0A1W5D3U7, A0A1W5D6J6, A0A1W5D8X8, A0A1W5D8Y9, A0A1W5DAC0, A0A1W5DEB9
